One subsystem of Hypericibacter-adhaerens (paromita98/RECONSTRUCTION-OF-GENOME-SCALE-METABOLIC-MODEL), a genome-scale metabolic model of Hypericibacter adhaerens: 8 reactions and 1 gene.

1. Aromatic alcohol:NAD+ oxidoreductase, EC 1.1.1.90
   NAD + Phenylcarbinol <=> H+ + NADH + Benzaldehyde  (cytosol)
   KEGG R01487, R01763; MetaNetX MNXR96362

2. cyclohexanol:NAD+ oxidoreductase, EC 1.1.1.90
   H+ + NADH + Cyclohexanone <=> NAD + Hexalin  (cytosol)
   KEGG R02229; MetaNetX MNXR107392

3. Phenylethylalcohol:NAD+ oxidoreductase, EC 1.1.1.1
   NAD + 2-phenylethanol <=> H+ + NADH + alpha-Tolualdehyde  (cytosol)
   Genes: NZ_CP042582_1_1403109_1404215
   KEGG R02611; MetaNetX MNXR95722

4. 4-Hydroxyphenylethanol:NAD+ oxidoreductase, EC 1.1.1.1
   NAD + Tyrosol <=> H+ + NADH + 4-Hydroxyphenylacetaldehyde  (cytosol)
   Genes: NZ_CP042582_1_1403109_1404215
   KEGG R04304; MetaNetX MNXR108795

5. p-Cumic alcohol:NAD+ oxidoreductase, EC 1.1.1.90
   NAD + p-Cumic alcohol <=> H+ + NADH + Cuminaldehyde  (cytosol)
   KEGG R05232; MetaNetX MNXR109408

6. 4-Methylbenzyl alcohol:NAD+ oxidoreductase, EC 1.1.1.90
   NAD + 4-Tolylcarbinol <=> H+ + NADH + p-Tolualdehyde  (cytosol)
   KEGG R05282; MetaNetX MNXR95030

7. Benzyl alcohol dehydrogenase, EC 1.1.1.90
   NAD + 3-methylbenzylalcohol <=> H+ + NADH + m-Tolualdehyde  (cytosol)
   KEGG R05347; MetaNetX MNXR94914

8. rxn03650, EC 1.1.1.90
   NAD + 2-Methylbenzyl alcohol <=> H+ + NADH + o-Tolualdehyde  (cytosol)
   KEGG R05348; MetaNetX MNXR109500

Subsystem: salicortin biosynthesis